MapMan bin: RNA processing > RNA modification > tRNA maturation > tRNA methylthiotransferase
Species: Beta vulgaris subsp. vulgaris
Database: MapMan bin assignment (MapMan store resource 534)
Identifier: 16.2.4.6
Parent bin: RNA processing > RNA modification > tRNA maturation

Genes assigned to this bin (1):
- bv1_001450_iiwe
